Sulfur metabolism - Streptomyces glycanivorans
KEGG pathway sgly00920
Organism: Streptomyces glycanivorans (Prokaryotes > Bacteria > Actinomycetota > Streptomyces)
Genes are placed on KEGG's reference pathway by orthology. The organism may not use every step.
Only part of this genome's gene assignments is listed here.
Class: Metabolism > Energy metabolism

[Assimilatory sulfate reduction, sulfate => H2S (module M00176, complete in this genome)]
1) Sulfate <=> Adenylyl sulfate. ATP + Sulfate <=> Diphosphate + Adenylyl sulfate (R00529, EC 2.7.7.4). Catalysed by sulfate adenylyltransferase subunit 1: P8A20_06370; sulfate adenylyltransferase subunit 2: cysD (P8A20_06365).
2) Adenylyl sulfate => 3'-Phosphoadenylyl sulfate. ATP + Adenylyl sulfate <=> ADP + 3'-Phosphoadenylyl sulfate (R00509, EC 2.7.1.25). Catalysed by adenylylsulfate kinase: cysC (P8A20_06360).
3) 3'-Phosphoadenylyl sulfate => Sulfite. Reaction R02021.
4) Sulfite <=> Hydrogen sulfide. Reaction R00858 or R00859.

[Other genes on the map]
- P8A20_31375: ABC transporter ATP-binding protein [K10831; EC 7.6.2.7]
- P8A20_31380: ABC transporter substrate-binding protein [K15551]
- P8A20_31385: ABC transporter permease [K15552]
- P8A20_03650: ABC transporter substrate-binding protein [K15553]
- P8A20_03665: NrtA/SsuA/CpmA family ABC transporter substrate-binding protein [K15553]
- P8A20_06375: aliphatic sulfonate ABC transporter substrate-binding protein [K15553]
- P8A20_33260: aliphatic sulfonate ABC transporter substrate-binding protein [K15553]
- P8A20_03660: ABC transporter permease [K15554]
- P8A20_06385: ABC transporter permease [K15554]
- P8A20_33270: ABC transporter permease [K15554]
- P8A20_03655: ABC transporter ATP-binding protein [K15555; EC 7.6.2.14]
- P8A20_06380: ABC transporter ATP-binding protein [K15555; EC 7.6.2.14]
- P8A20_33265: ABC transporter ATP-binding protein [K15555; EC 7.6.2.14]

[Modules complete in this genome]
- Assimilatory sulfate reduction, sulfate => H2S (M00176)
